L-threonine biosynthesis in Blastococcus xanthinilyticus

Class: Amino-acid biosynthesis. Proteins placed by automatic annotation (unreviewed entries).

Sub-pathway: L-threonine from L-aspartate
Step 1 of 5: aspartate kinase (EC 2.7.2.4). Genes: BD833_10731 (A0A5S5CW77)
  L-aspartate + ATP = 4-phospho-L-aspartate + ADP [RHEA:23776]
Step 2 of 5: aspartate-semialdehyde dehydrogenase (EC 1.2.1.11). Genes: asd (BD833_10730, A0A5S5CU06)
  L-aspartate 4-semialdehyde + phosphate + NADP(+) = 4-phospho-L-aspartate + NADPH + H(+) [RHEA:24284]
Step 3 of 5: homoserine dehydrogenase (EC 1.1.1.3). Genes: BD833_11119 (A0A5S5CSG8)
  L-homoserine + NAD(+) = L-aspartate 4-semialdehyde + NADH + H(+) [RHEA:15757]
  L-homoserine + NADP(+) = L-aspartate 4-semialdehyde + NADPH + H(+) [RHEA:15761]
Step 4 of 5: homoserine kinase (EC 2.7.1.39). Genes: thrB (BD833_11121, A0A5S5CPY6)
  L-homoserine + ATP = O-phospho-L-homoserine + ADP + H(+) [RHEA:13985]
Step 5 of 5: threonine synthase (EC 4.2.3.1). Genes: BD833_11120 (A0A5S5CU48)
  O-phospho-L-homoserine + H2O = L-threonine + phosphate [RHEA:10840]
